A KEGG organism pathway
Organism: Caenibius sp. WL (Prokaryotes > Bacteria > Alphaproteobacteria > Caenibius)
Genes are placed on KEGG's reference pathway by orthology. The organism may not use every step.
Only part of this genome's gene assignments is listed here.

Reaction sequence 1
Step 1: L-Aspartate => Iminoaspartate. L-Aspartate + Oxygen <=> Iminoaspartate + Hydrogen peroxide (R00481, EC 1.4.3.16). Catalysed by L-aspartate oxidase: nadB (K5X80_03355).
Step 2: Iminoaspartate => Quinolinate. Quinolinate + 2 H2O + Orthophosphate <=> Iminoaspartate + Glycerone phosphate (R04292, EC 2.5.1.72). Catalysed by quinolinate synthase: nadA (K5X80_15820).
Step 3: Quinolinate => Nicotinate D-ribonucleotide. Nicotinate D-ribonucleotide + Diphosphate + CO2 <=> Quinolinate + 5-Phospho-alpha-D-ribose 1-diphosphate (R03348, EC 2.4.2.19). Catalysed by nicotinate-nucleotide pyrophosphorylase (carboxylating): nadC (K5X80_02560).
Step 4: Nicotinate D-ribonucleotide <=> Deamino-NAD+. ATP + Nicotinate D-ribonucleotide <=> Diphosphate + Deamino-NAD+ (R03005, EC 2.7.7.18). Catalysed by nicotinate-nucleotide adenylyltransferase: K5X80_02100.
Step 5: Deamino-NAD+ => NAD+. ATP + Deamino-NAD+ + Ammonia <=> AMP + Diphosphate + NAD+ (R00189, EC 6.3.1.5). Catalysed by NAD+ synthase: K5X80_06240.

Further reactions
  Succinate semialdehyde => Succinate. Succinate semialdehyde + NAD+ + H2O <=> Succinate + NADH + H+ (R00713, EC 1.2.1.16). Catalysed by succinate-semialdehyde dehydrogenase / glutarate-semialdehyde dehydrogenase: K5X80_06400, K5X80_06745.
  Succinate semialdehyde => Succinate. Succinate semialdehyde + NADP+ + H2O <=> Succinate + NADPH + H+ (R00714, EC 1.2.1.16, 1.2.1.79). Catalysed by succinate-semialdehyde dehydrogenase / glutarate-semialdehyde dehydrogenase: K5X80_06400, K5X80_06745.
  Nicotinate D-ribonucleotide => Nicotinate D-ribonucleoside. Nicotinate D-ribonucleotide + H2O <=> Nicotinate D-ribonucleoside + Orthophosphate (R03346, EC 3.1.3.5). Catalysed by 5'/3'-nucleotidase: surE (K5X80_15730).
  Deamino-NAD+ => Nicotinate D-ribonucleotide. Deamino-NAD+ + H2O <=> AMP + Nicotinate D-ribonucleotide (R03004, EC 3.6.1.22, 3.6.1.9). Catalysed by NAD+ diphosphatase: nudC (K5X80_07910); nucleoside triphosphate diphosphatase: mazG (K5X80_10155).
  NAD+ => Nicotinamide D-ribonucleotide. NAD+ + H2O <=> AMP + Nicotinamide D-ribonucleotide (R00103, EC 3.6.1.22, 3.6.1.9). Catalysed by NAD+ diphosphatase: nudC; nucleoside triphosphate diphosphatase: mazG.
  Nicotinamide D-ribonucleotide <=> NAD+. ATP + Nicotinamide D-ribonucleotide <=> Diphosphate + NAD+ (R00137, EC 2.7.7.18). Catalysed by nicotinate-nucleotide adenylyltransferase: K5X80_02100.
  NAD+ => NADP+. ATP + NAD+ <=> ADP + NADP+ (R00104, EC 2.7.1.23). Catalysed by NAD+ kinase: K5X80_11265.
  NAD+ => Nicotinamide. NAD+ + Histone N6-acetyl-L-lysine + H2O <=> Nicotinamide + Histone-L-lysine + O-Acetyl-ADP-ribose + H+ (R10633, EC 2.3.1.286). Catalysed by NAD-dependent protein deacetylase/lipoamidase: K5X80_00015.
  NAD+ => Nicotinamide. NAD+ + Protein N6-acetyl-L-lysine + H2O <=> Nicotinamide + Protein lysine + O-Acetyl-ADP-ribose + H+ (R10634, EC 2.3.1.286). Catalysed by NAD-dependent protein deacetylase/lipoamidase: K5X80_00015.
  NAD+ <=> NADP+. NADPH + NAD+ + H+ <=> NADP+ + NADH + H+ (R13176, EC 7.1.1.1). Catalysed by proton-translocating NAD(P)+ transhydrogenase subunit alpha: K5X80_07630, K5X80_07635; proton-translocating NAD(P)+ transhydrogenase subunit beta: K5X80_07640.
  Nicotinamide D-ribonucleotide => Nicotinate D-ribonucleotide. Nicotinamide D-ribonucleotide + H2O <=> Nicotinate D-ribonucleotide + Ammonia (R02322, EC 3.5.1.42). Catalysed by nicotinamide-nucleotide amidase: K5X80_10110, K5X80_12635.
  Nicotinamide D-ribonucleotide => Nicotinamide-beta-riboside. Nicotinamide D-ribonucleotide + H2O <=> Nicotinamide-beta-riboside + Orthophosphate (R02323, EC 3.1.3.5). Catalysed by 5'/3'-nucleotidase: surE.

The pathway described above: Nicotinate and nicotinamide metabolism - Caenibius sp. WL
KEGG pathway caen00760
Class: Metabolism > Metabolism of cofactors and vitamins

Modules complete in this genome
  NAD biosynthesis, aspartate => quinolinate => NAD (M00115)
